Organism: Cynara cardunculus var. scolymus

Inferred computationally, by protein orthology, from the curated rice pathway; names of forms and residue numbers follow that pathway's proteins.

Steps:

Step 1. Glycine hydroxymethyltransferase
Reaction: L-Ser + THF => 5,10-methylene-THF + Gly + H2O
Compartment: cytosol
Catalysed by: Ccrd_010557 [mitochondrial matrix], glycine hydroxymethyltransferase activity (EC 2.1.2.1)
Where:
  L-Ser = L-serine zwitterion
  THF = (6S)-5,6,7,8-tetrahydrofolate(2-)
  5,10-methylene-THF = (6R)-5,10-methylenetetrahydrofolic acid
  Gly = glycine zwitterion
Follows, from another pathway: dihydrofolate reductase
Leads on, in another pathway, to: folylpolyglutamate synthetase; Formate--tetrahydrofolate ligase; a 5,10-methylene-tetrahydrofolate+L-glutamate+ATP->a 5,10-methylene-tetrahydrofolate+phosphate+ADP

Genes (1): Ccrd_010557

Name of the pathway: Glycine biosynthesis I
Plant Reactome R-CCD-1119311; GO: glycine biosynthetic process (GO:0006545)

Part of: Amino acid biosynthesis